Tricarboxylic acid cycle in endosymbiont of Bathymodiolus septemdierum str. Myojin knoll

Class: Carbohydrate metabolism. Proteins placed by automatic annotation (unreviewed entries).

Sub-pathway: isocitrate from oxaloacetate
Step 1 of 2: citrate synthase (unknown stereospecificity) (EC 2.3.3.16); citrate (Si)-synthase (EC 2.3.3.1). Genes: gltA (BSEPE_1463, A0A0P0UTB1)
  oxaloacetate + acetyl-CoA + H2O = citrate + CoA + H(+) [RHEA:16845]
Step 2 of 2: aconitate hydratase (EC 4.2.1.3); 2-methylisocitrate dehydratase (EC 4.2.1.99). Genes: acnB (BSEPE_1426, A0A0P0UT88)
  citrate = D-threo-isocitrate [RHEA:10336]
  (2S,3R)-3-hydroxybutane-1,2,3-tricarboxylate = 2-methyl-cis-aconitate + H2O [RHEA:17941]

Sub-pathway: succinate from succinyl-CoA (ligase route)
Step 1 of 1: succinate--CoA ligase (ADP-forming) (EC 6.2.1.5); succinate--CoA ligase (GDP-forming) (EC 6.2.1.4). Genes: sucD (BSEPE_0249, A0A0P0UQ23), sucC (BSEPE_0250, A0A0P0UQD4)
  succinate + ATP + CoA = succinyl-CoA + ADP + phosphate [RHEA:17661]
  GTP + succinate + CoA = succinyl-CoA + GDP + phosphate [RHEA:22120]
